# Vesicle trafficking > post-Golgi trafficking > target membrane fusion > membrane fusion complexes > Qb-type SNARE components > VTI-group component

Organism: Magnolia biondii
Source: MapMan bin assignment (PLAZA 5.0)

Genes assigned to this bin (2):
- MBI03_g12034_MAGBIO
- MBI18_g25815_MAGBIO

Identifier: 22.3.5.1.2.1
Parent bin: Vesicle trafficking > post-Golgi trafficking > target membrane fusion > membrane fusion complexes > Qb-type SNARE components
